Organism: Oryza sativa Kitaake
Source: MapMan bin assignment (PLAZA 5.0)

Genes assigned to this bin (1):
- OsKitaake10g000100

MapMan bin: Photosynthesis > photophosphorylation > linear electron flow > ferredoxin-NADP reductase (FNR) activity > FNR membrane-tethering > FNR-interacting protein (TIC62)
Identifier: 1.1.5.2.2.2
Parent bin: Photosynthesis > photophosphorylation > linear electron flow > ferredoxin-NADP reductase (FNR) activity > FNR membrane-tethering
